Amino acid metabolism > degradation > branched-chain amino acid > branched-chain alpha-keto acid dehydrogenase complex > lipoamide acyltransferase component E2
Tarenaya hassleriana, MapMan bin assignment (PLAZA 5.0)

Identifier: 4.2.7.2.2
Parent bin: Amino acid metabolism > degradation > branched-chain amino acid > branched-chain alpha-keto acid dehydrogenase complex

Genes assigned to this bin (1):
- THA.LOC104818913
